Pathway: Glycosphingolipid biosynthesis - lacto and neolacto series - Triticum urartu (red wild einkorn wheat)
KEGG pathway tua00601
Organism: Triticum urartu (red wild einkorn wheat) (Eukaryotes > Plants > Monocots > Grass family)
The steps and any description are KEGG's general ones. This genome's genes are matched to them by orthology.
Class: Metabolism > Glycan biosynthesis and metabolism

## Reactions
- Paragloboside => IV4Gala-nLc4-Cer. UDP-D-galactose + Paragloboside <=> UDP + IV4Gala-nLc4-Cer (R11375, EC 2.4.1.228). Catalysed by lactosylceramide 4-alpha-galactosyltransferase: 125539067.
